MapMan bin: RNA processing > organelle machinery > RNA modification > C-to-U RNA editing > PPR-type RNA editing factor activities > RNA editing factor (DEK36)
Species: Petunia axillaris
Database: MapMan bin assignment (PLAZA 5.0)
Identifier: 16.11.3.3.4.36
Parent bin: RNA processing > organelle machinery > RNA modification > C-to-U RNA editing > PPR-type RNA editing factor activities

Genes assigned to this bin (1):
- Peaxi162Scf00437g00051
